EMBL GEMs Kaistia adipata DSM 17808: Glycerolipid metabolism
Organism: Kaistia adipata DSM 17808
3 reactions and 4 genes.
The model file names no subsystems; reactions are grouped by the subsystem or pathway that their identifiers have in BiGG, VMH, KEGG or MetaCyc, so a group may be only a fragment of its pathway.

1. Alcohol dehydrogenase  glycerol  NADP, EC 1.1.1.72
   D-Glyceraldehyde + H+ + Nicotinamide adenine dinucleotide phosphate - reduced -> Glycerol + Nicotinamide adenine dinucleotide phosphate  (cytosol)
   Genes: WP_029074372.1 or WP_029074778.1

2. Dihydroxyacetone kinase, EC 2.7.1.29
   ATP + Dihydroxyacetone -> ADP + Dihydroxyacetone phosphate + H+  (cytosol)
   Genes: WP_035832211.1

3. D-Glyceraldehyde dehydrogenase, EC 1.2.1.3
   D-Glyceraldehyde + H2O + Nicotinamide adenine dinucleotide -> (R)-Glycerate + 2 H+ + Nicotinamide adenine dinucleotide - reduced  (cytosol)
   Genes: WP_029076942.1

Genes: WP_029074372.1, WP_029074778.1, WP_035832211.1, WP_029076942.1